2-deoxy-D-ribose 1-phosphate degradation in Rotaria socialis

Class: Carbohydrate degradation. Proteins placed by automatic annotation (unreviewed entries).

Sub-pathway: D-glyceraldehyde 3-phosphate and acetaldehyde from 2-deoxy-alpha-D-ribose 1-phosphate
Step 2 of 2: deoxyribose-phosphate aldolase (EC 4.1.2.4). Genes: UJA718_LOCUS21920 (A0A817LBX6), UJA718_LOCUS4209 (A0A819ZGY6)
  2-deoxy-D-ribose 5-phosphate = D-glyceraldehyde 3-phosphate + acetaldehyde [RHEA:12821]
